Path2Models BMID000000142224: Inositol phosphate metabolism
Organism: Kazachstania africana (strain ATCC 22294 / BCRC 22015 / CBS 2517 / CECT 1963 / NBRC 1671 / NRRL Y-8276)
13 reactions and 11 genes.
The model assigns no subsystems; reactions are grouped by the KEGG pathway of their KEGG reaction, so a group may be only a fragment of its pathway. Arrows are two-way because the pipeline did not curate directions.

- glycerone phosphate ⇌ D-glyceraldehyde 3-phosphate in the intracellular. D-glyceraldehyde-3-phosphate aldose-ketose-isomerase (EC 5.3.1.1), encoded by TPI1 [KAFR_0H01310].
- beta-D-glucose 6-phosphate(2-) ⇌ 1D-myo-inositol 3-phosphate(2-) in the intracellular. 1D-myo-inositol-3-phosphate lyase (isomerizing) (EC 5.5.1.4), encoded by INO1 [KAFR_0F01860].
- H2O + 1D-myo-inositol 3-phosphate(2-) ⇌ myo-inositol + phosphate in the intracellular. 1D-myo-Inositol 3-phosphate phosphohydrolase (EC 3.1.3.25), encoded by INM2 [KAFR_0E01450] or INM1 [KAFR_0J00460].
- H2O + 1D-myo-inositol 4-phosphate(2-) ⇌ myo-inositol + phosphate in the intracellular. 1D-myo-Inositol 4-phosphate phosphohydrolase (EC 3.1.3.25), encoded by INM2 [KAFR_0E01450] or INM1 [KAFR_0J00460].
- H2O + 1D-myo-inositol 1-phosphate(2-) ⇌ myo-inositol + phosphate in the intracellular. 1D-myo-Inositol 1-phosphate phosphohydrolase (EC 3.1.3.25), encoded by INM2 [KAFR_0E01450] or INM1 [KAFR_0J00460].
- H(+) + CMP + a 1-phosphatidyl-1D-myo-inositol ⇌ myo-inositol + a CDP-diacylglycerol in the intracellular. CDP-diacylglycerol:myo-inositol 3-phosphatidyltransferase (EC 2.7.8.11), encoded by PIS1 [KAFR_0A05490].
- H(+) + 1-phosphatidyl-1D-myo-inositol 3,4-bisphosphate + ADP ⇌ 1-phosphatidyl-1D-myo-inositol 4-phosphate + ATP in the intracellular. ATP:1-phosphatidyl-1D-myo-inositol-4-phosphate 5-phosphotransferase (EC 2.7.1.154, 2.7.1.68), encoded by MSS4 [KAFR_0B06280].
- H(+) + 1-phosphatidyl-1D-myo-inositol 4-phosphate + ADP ⇌ ATP + a 1-phosphatidyl-1D-myo-inositol in the intracellular. ATP:1-Phosphatidyl-1D-myo-inositol 4-phosphotransferase (EC 2.7.1.67), encoded by PIK1 [KAFR_0D03930] or STT4 [KAFR_0F03050].
- H(+) + 1-phosphatidyl-1D-myo-inositol 5-phosphate(3-) + ADP ⇌ ATP + a 1-phosphatidyl-1D-myo-inositol in the intracellular. ATP:1-phosphatidyl-1D-myo-inositol 3-phosphotransferase (EC 2.7.1.137), encoded by VPS34 [KAFR_0H01890].
- H2O + 1-phosphatidyl-1D-myo-inositol 5-phosphate(3-) ⇌ a 1-phosphatidyl-1D-myo-inositol + phosphate in the intracellular. 1-Phosphatidyl-1D-myo-inositol 3-phosphate 3-phosphohydrolase (EC 3.1.3.-, 3.1.3.64), encoded by VPS34 [KAFR_0H01890].
- H2O + 1-phosphatidyl-1D-myo-inositol 3,4-bisphosphate ⇌ 1-phosphatidyl-1D-myo-inositol 4-phosphate + phosphate in the intracellular. Phosphatidyl-myo-inositol-4,5-bisphosphate 4-phosphohydrolase (EC 3.1.3.36, 3.1.3.64), encoded by MSS4 [KAFR_0B06280].
- H2O + 1-phosphatidyl-1D-myo-inositol 3,4-bisphosphate ⇌ H(+) + 1D-myo-inositol 1,4,5-trisphosphate + 1,2-diacyl-sn-glycerol in the intracellular. 1-Phosphatidyl-1D-myo-inositol-4,5-bisphosphate inositoltrisphosphohydrolase (EC 3.1.4.11), encoded by PLC1 [KAFR_0B06460].
- H(+) + ADP + 1-phosphatidyl-1D-myo-inositol 3,5-bisphosphate ⇌ ATP + 1-phosphatidyl-1D-myo-inositol 5-phosphate(3-) in the intracellular. ATP:1-phosphatidyl-1D-myo-inositol-3-phosphate 5-phosphotransferase (EC 2.7.1.150), encoded by FAB1 [KAFR_0C04440].

Genes: TPI1, INO1, INM2, INM1, PIK1, STT4, MSS4, VPS34, PLC1, FAB1, PIS1